Organism: Rhodococcus equi 103S. Proteins placed by automatic annotation (unreviewed entries).

Sub-pathway: 7,8-dihydroneopterin triphosphate from GTP
Step 1 of 1: GTP cyclohydrolase I (EC 3.5.4.16). Genes: folE (REQ_05850, A0A3S5Y2E7)
  GTP + H2O = 7,8-dihydroneopterin 3'-triphosphate + formate + H(+) [RHEA:17473]

Pathway: 7,8-dihydroneopterin triphosphate biosynthesis (cofactor biosynthesis) in Rhodococcus equi 103S.
